One subsystem of EMBL GEMs Acetobacter okinawensis JCM 25146, a genome-scale metabolic model of Acetobacter okinawensis JCM 25146: 14 reactions and 15 genes.
The model file names no subsystems; reactions are grouped by the subsystem or pathway that their identifiers have in BiGG, VMH, KEGG or MetaCyc, so a group may be only a fragment of its pathway.

reaction | equation | compartment | EC | gene rule | PMID
Anthranilate synthase | Chorismate + L-Glutamine -> Anthranilate + L-Glutamate + H+ + Pyruvate | cytosol | 4.1.3.27 | WP_025828639.1 or (WP_025825239.1 and WP_025825241.1) | -
Anthranilate phosphoribosyltransferase | Anthranilate + 5-Phospho-alpha-D-ribose 1-diphosphate -> Diphosphate + N-(5-Phospho-D-ribosyl)anthranilate | cytosol | 2.4.2.18 | WP_025825237.1 | -
Phosphoribosylanthranilate isomerase (irreversible) | N-(5-Phospho-D-ribosyl)anthranilate -> 1-(2-Carboxyphenylamino)-1-deoxy-D-ribulose 5-phosphate | cytosol | 5.3.1.24 | WP_025827321.1 | -
Indole-3-glycerol-phosphate synthase | 1-(2-Carboxyphenylamino)-1-deoxy-D-ribulose 5-phosphate + H+ -> C'-(3-Indolyl)-glycerol 3-phosphate + CO2 + H2O | cytosol | 4.1.1.48 | WP_025825234.1 | -
Tryptophan synthase (indoleglycerol phosphate) | C'-(3-Indolyl)-glycerol 3-phosphate + L-Serine -> Glyceraldehyde 3-phosphate + H2O + L-Tryptophan | cytosol | 4.2.1.20 | - | -
Phenylalanine transaminase | 2-Oxoglutarate + L-Phenylalanine <-> L-Glutamate + Phenylpyruvate | cytosol | 2.6.1.9 | WP_025826257.1 or WP_025826716.1 or WP_025826859.1 or WP_025827457.1 or WP_035371867.1 | -
Tyrosine transaminase | 2-Oxoglutarate + L-Tyrosine <-> 3-(4-Hydroxyphenyl)pyruvate + L-Glutamate | cytosol | 2.6.1.1, 2.6.1.5, 2.6.1.57 | WP_025826257.1 or WP_025826716.1 or WP_025826859.1 or WP_025827457.1 or WP_035371867.1 | -
Chorismate mutase | Chorismate -> Prephenate | cytosol | 5.4.99.5 | WP_025824993.1 | -
Prephenate dehydrogenase | NAD+ + Prephenate -> 3-(4-Hydroxyphenyl)pyruvate + CO2 + NADH | cytosol | 1.3.1.12 | WP_025824993.1 | -
Prephenate dehydratase | H+ + Prephenate -> CO2 + H2O + Phenylpyruvate | cytosol | 4.2.1.91 | WP_025825192.1 | -
3-deoxy-D-arabino-heptulosonate 7-phosphate synthetase | D-Erythrose 4-phosphate + H2O + Phosphoenolpyruvate -> 2-Dehydro-3-deoxy-D-arabino-heptonate 7-phosphate + Phosphate | cytosol | 2.5.1.54 | WP_025828549.1 | -
3-dehydroquinate synthase | 2-Dehydro-3-deoxy-D-arabino-heptonate 7-phosphate -> 3-Dehydroquinate + Phosphate | cytosol | 4.2.3.4 | WP_081774792.1 | -
Quinate dehydrogenase | NAD+ + Quinate <-> 3-Dehydroquinate + 2 H+ + NADH | cytosol | 1.1.1.282 | - | -
Indole 3 pyruvate decarboxylase | H+ + Indolepyruvate <-> CO2 + Indole 3 acetaldehyde | cytosol | 4.1.1.74 | - | -

Subsystem: Tyrosine, Tryptophan, and Phenylalanine Metabolism